Virion - Lassa virus and SFTS virus - Gasterosteus aculeatus (three-spined stickleback)
KEGG pathway gat03273
Organism: Gasterosteus aculeatus (three-spined stickleback) (Eukaryotes > Animals > Fishes > other Teleostei)
The steps and any description are KEGG's general ones. This genome's genes are matched to them by orthology.
Class: Genetic Information Processing > Information processing in viruses

[Genes]
- 120829527: dystroglycan 1 [K06265]
- dag1 (120835131): dystroglycan 1 [K06265]
- tfr1b (120811530): transferrin receptor 1b isoform X1 [K06503]
- tfr1a (120816346): transferrin receptor 1a [K06503]
- lamp1a (120809622): lysosome-associated membrane glycoprotein 1a [K06528]
- lamp2 (120817272): lysosome-associated membrane glycoprotein 2 isoform X1 [K06528]
- lamp1b (120833997): lysosome-associated membrane glycoprotein 1b [K06528]
- nrp2a (120818935): neuropilin 2 [K06819]
- 120833734: neuropilin 2 [K06819]
- myh11a (120824745): LOW QUALITY PROTEIN: myosin-11a [K10352]
- 120825054: myosin-10-like isoform X1 [K10352]
- 120825055: myosin-9-like isoform X1 [K10352]
- 120827213: myosin-9-like isoform X1 [K10352]
- 120827814: myosin-10 isoform X1 [K10352]
- 120828032: myosin-11-like [K10352]
- 120807771: protocadherin-20 [K16498]
- pcdh11 (120817409): protocadherin-11 X-linked isoform X1 [K16498]
- 120817661: protocadherin-1-like isoform X1 [K16498]
- pcdh20 (120818019): LOW QUALITY PROTEIN: protocadherin-20 [K16498]
- pcdh7b (120822031): protocadherin-7b isoform X1 [K16498]
- pcdh1a (120822167): protocadherin-1 [K16498]
- pcdh7a (120825495): LOW QUALITY PROTEIN: protocadherin-7 [K16498]
- 120833087: protocadherin-9 isoform X1 [K16498]
